Valine, leucine and isoleucine degradation in Roseovarius mucosus SMR3
Subsystem of EMBL GEMs Roseovarius mucosus SMR3, a genome-scale metabolic model of Roseovarius mucosus SMR3. It holds 4 reactions and 3 genes.
The model file names no subsystems; reactions are grouped by the subsystem or pathway that their identifiers have in BiGG, VMH, KEGG or MetaCyc, so a group may be only a fragment of its pathway.

reaction | equation | compartment | EC | gene rule | PMID
ECOAH12: 3-hydroxyacyl-CoA dehydratase (3-hydroxyisobutyryl-CoA) (mitochondria) | H2O + 2-Methylprop-2-enoyl-CoA => (S)-3-Hydroxyisobutyryl-CoA | cytosol | 4.2.1.17 | - | -
ECOAH9ir: 2 Methylprop 2 enoyl CoA  2 Methylbut 2 enoyl CoA | H2O + Trans-2-Methylbut-2-enoyl-CoA <=> (S)-3-Hydroxy-2-methylbutyryl-CoA | cytosol | 4.2.1.17 | WP_081507183.1 or WP_081508315.1 | -
HACD9: 3 hydroxyacyl CoA dehydrogenase  2 Methylacetoacetyl CoA | NAD+ + (S)-3-Hydroxy-2-methylbutyryl-CoA <=> H+ + NADH + 2-Methyl-3-acetoacetyl-CoA | cytosol | 1.1.1.35 | - | -
MACCOAT: 2-Methylacetyl-CoA thiolase | CoA + 2-Methyl-3-acetoacetyl-CoA => Acetyl-CoA + Propanoyl-CoA | cytosol | 2.3.1.9 | WP_008279633.1 | -